A KEGG organism pathway
Organism: Gimesia maris (Prokaryotes > Bacteria > Planctomycetota > Gimesia)
The steps and any description are KEGG's general ones. This genome's genes are matched to them by orthology.

[Reaction sequence 1]
(1) Pyruvate + Thiamin diphosphate => 2-(alpha-Hydroxyethyl)thiamine diphosphate. Pyruvate + Thiamin diphosphate <=> 2-(alpha-Hydroxyethyl)thiamine diphosphate + CO2 (R00014, EC 1.2.4.1). Catalysed by pyruvate dehydrogenase E1 component: aceE (GmarT_36450).
(2) 2-(alpha-Hydroxyethyl)thiamine diphosphate + Enzyme N6-(lipoyl)lysine <=> [Dihydrolipoyllysine-residue acetyltransferase] S-acetyldihydrolipoyllysine + Thiamin diphosphate (R03270, EC 1.2.4.1). Catalysed by pyruvate dehydrogenase E1 component: aceE.
(3) [Dihydrolipoyllysine-residue acetyltransferase] S-acetyldihydrolipoyllysine <=> Acetyl-CoA + Enzyme N6-(dihydrolipoyl)lysine. Acetyl-CoA + Enzyme N6-(dihydrolipoyl)lysine <=> CoA + [Dihydrolipoyllysine-residue acetyltransferase] S-acetyldihydrolipoyllysine (R02569, EC 2.3.1.12). Catalysed by pyruvate dehydrogenase E2 component (dihydrolipoyllysine-residue acetyltransferase): aceF (GmarT_36460).
- Alternative to steps 1-3: Pyruvate => Acetyl-CoA. Pyruvate + CoA + NAD+ <=> Acetyl-CoA + CO2 + NADH + H+ (R00209, EC 1.2.1.104). Catalysed by pyruvate dehydrogenase E1 component: aceE; dihydrolipoyl dehydrogenase: lpdA (GmarT_36470), lpd (GmarT_44910); pyruvate dehydrogenase E2 component (dihydrolipoyllysine-residue acetyltransferase): aceF. Alternatively: 2 Reduced ferredoxin + Acetyl-CoA + CO2 + 2 H+ <=> 2 Oxidized ferredoxin + Pyruvate + CoA (R01196, EC 1.2.7.11). Catalysed by 2-oxoglutarate/2-oxoacid ferredoxin oxidoreductase subunit alpha: korA (GmarT_53710); 2-oxoglutarate/2-oxoacid ferredoxin oxidoreductase subunit beta: korB (GmarT_53700).
(4) Enzyme N6-(dihydrolipoyl)lysine <=> Enzyme N6-(lipoyl)lysine. Enzyme N6-(dihydrolipoyl)lysine + NAD+ <=> Enzyme N6-(lipoyl)lysine + NADH + H+ (R07618, EC 1.8.1.4). Catalysed by dihydrolipoyl dehydrogenase: lpdA, lpd.

[Reaction sequence 2]
(1) Acetyl-CoA <=> Acetyl phosphate. Acetyl-CoA + Orthophosphate <=> CoA + Acetyl phosphate (R00230, EC 2.3.1.8). Catalysed by putative phosphotransacetylase: pduL (GmarT_50950).
(2) Acetyl phosphate <=> Acetate. ATP + Acetate <=> ADP + Acetyl phosphate (R00315, EC 2.7.2.1). Catalysed by acetate kinase: ackA (GmarT_50980).

[Further reactions]
- Pyruvate <=> Phosphoenolpyruvate. ATP + Pyruvate + Orthophosphate <=> AMP + Phosphoenolpyruvate + Diphosphate (R00206, EC 2.7.9.1). Catalysed by pyruvate, orthophosphate dikinase: ppdK (GmarT_11580).
- Oxaloacetate <=> (S)-Malate. (S)-Malate + NAD+ <=> Oxaloacetate + NADH + H+ (R00342, EC 1.1.1.37). Catalysed by malate dehydrogenase: mdh_2 (GmarT_36500).
- Pyruvate <=> Phosphoenolpyruvate. ATP + Pyruvate + H2O <=> AMP + Phosphoenolpyruvate + Orthophosphate (R00199, EC 2.7.9.2). Catalysed by pyruvate, water dikinase: ppsA_1 (GmarT_18930), ppsA_2 (GmarT_23940).
- Phosphoenolpyruvate => Pyruvate. ATP + Pyruvate <=> ADP + Phosphoenolpyruvate (R00200, EC 2.7.1.40). Catalysed by pyruvate kinase: pyk (GmarT_57340).
- Acetyl phosphate => Acetate. Acetyl phosphate + H2O <=> Acetate + Orthophosphate (R00317, EC 3.6.1.7). Catalysed by acylphosphatase: yccX (GmarT_39890).
- Acetate <=> Acetyl adenylate. ATP + Acetate <=> Diphosphate + Acetyl adenylate (R00316, EC 6.2.1.1). Catalysed by acetyl-CoA synthetase: acsA (GmarT_01440), acs (GmarT_36840).
- Acetyl adenylate <=> Acetyl-CoA. Acetyl adenylate + CoA <=> AMP + Acetyl-CoA (R00236, EC 6.2.1.1). Catalysed by acetyl-CoA synthetase: acsA, acs.
- Acetyl-CoA => Acetoacetyl-CoA. 2 Acetyl-CoA <=> CoA + Acetoacetyl-CoA (R00238, EC 2.3.1.9). Catalysed by acetyl-CoA C-acetyltransferase: thlA (GmarT_36830).
- (S)-Malate <=> Pyruvate. (S)-Malate + NAD+ <=> Pyruvate + CO2 + NADH + H+ (R00214, EC 1.1.1.38). Catalysed by malate dehydrogenase (oxaloacetate-decarboxylating): maeA (GmarT_51670).
- Pyruvate => Oxaloacetate. ATP + Pyruvate + HCO3- <=> ADP + Orthophosphate + Oxaloacetate (R00344, EC 6.4.1.1). Catalysed by pyruvate carboxylase: cfiB (GmarT_47210).
- Acetyl-CoA => Malonyl-CoA. ATP + Acetyl-CoA + HCO3- <=> ADP + Orthophosphate + Malonyl-CoA (R00742, EC 6.4.1.2). Catalysed by acetyl-CoA carboxylase, biotin carboxylase subunit: accC (GmarT_03480); acetyl-CoA carboxylase carboxyl transferase subunit alpha: accA (GmarT_21740); acetyl-CoA carboxylase carboxyl transferase subunit beta: accD (GmarT_25270); acetyl-CoA carboxylase biotin carboxyl carrier protein: accB (GmarT_03470).
- Acetyl-CoA => alpha-Isopropylmalate. alpha-Isopropylmalate + CoA <=> Acetyl-CoA + 3-Methyl-2-oxobutanoic acid + H2O (R01213, EC 2.3.3.13). Catalysed by 2-isopropylmalate synthase: leuA_1 (GmarT_20840), leuA_2 (GmarT_37270), leuA_3 (GmarT_40130).
- (R)-Lactate <=> Pyruvate. (R)-Lactate + NAD+ <=> Pyruvate + NADH + H+ (R00704, EC 1.1.1.28). Catalysed by D-lactate dehydrogenase: ldhA (GmarT_07050).
- Oxaloacetate <=> Phosphoenolpyruvate. ATP + Oxaloacetate <=> ADP + Phosphoenolpyruvate + CO2 (R00341, EC 4.1.1.49). Catalysed by phosphoenolpyruvate carboxykinase (ATP): pckA (GmarT_20670).
- Phosphoenolpyruvate => Pyruvate. Nucleoside triphosphate + Pyruvate <=> NDP + Phosphoenolpyruvate (R02320, EC 2.7.1.40). Catalysed by pyruvate kinase: pyk.
- Oxaloacetate <=> Phosphoenolpyruvate. Diphosphate + Oxaloacetate <=> Orthophosphate + Phosphoenolpyruvate + CO2 (R00346, EC 4.1.1.38). Catalysed by phosphoenolpyruvate carboxykinase (diphosphate): GmarT_31400.
- (S)-Malate <=> Fumarate. (S)-Malate <=> Fumarate + H2O (R01082, EC 4.2.1.2). Catalysed by fumarate hydratase, class II: fumC (GmarT_02350).
- (S)-Lactate <=> Pyruvate. (S)-Lactate + NAD+ <=> Pyruvate + NADH + H+ (R00703, EC 1.1.1.27). Catalysed by L-lactate dehydrogenase: ldh (GmarT_51060).
- Ethanol <=> Acetaldehyde. Ethanol + NADP+ <=> Acetaldehyde + NADPH + H+ (R00746, EC 1.1.1.2). Catalysed by alcohol/geraniol dehydrogenase (NADP+): ahr (GmarT_07270).
- Acetaldehyde <=> Acetate. Acetaldehyde + NAD+ + H2O <=> Acetate + NADH + H+ (R00710, EC 1.2.1.3). Catalysed by aldehyde dehydrogenase (NAD+): betB (GmarT_31470), feaB (GmarT_39270).
- (R)-S-Lactoylglutathione => (R)-Lactate. (R)-S-Lactoylglutathione + H2O <=> Glutathione + (R)-Lactate (R01736, EC 3.1.2.6). Catalysed by hydroxyacylglutathione hydrolase: GmarT_05990, blh_2 (GmarT_29490), baeB (GmarT_30970), GmarT_49660.
- (R)-S-Lactoylglutathione <=> Methylglyoxal. (R)-S-Lactoylglutathione <=> Glutathione + Methylglyoxal (R02530, EC 4.4.1.5). Catalysed by lactoylglutathione lyase: GmarT_55380.

[Compounds on the reference map, across all species]
Pyruvate; Acetyl-CoA; Acetate; Oxaloacetate; Succinate; Formate; Thiamin diphosphate; Phosphoenolpyruvate; Malonyl-CoA; Acetaldehyde; Fumarate; (S)-Malate; (S)-Lactate; Acetyl phosphate; (R)-Lactate; Acetoacetyl-CoA; (S)-Lactaldehyde; Ethanol; Methylglyoxal; (R)-Lactaldehyde; (R)-2-Hydroxybutane-1,2,4-tricarboxylate; (R)-2-Ethylmalate; alpha-Isopropylmalate; Acetylenedicarboxylate; (R)-S-Lactoylglutathione; 2-Hydroxyethylenedicarboxylate; 2-(alpha-Hydroxyethyl)thiamine diphosphate; Acetyl adenylate; 2-Propylmalate; Enzyme N6-(lipoyl)lysine; Enzyme N6-(dihydrolipoyl)lysine; [Dihydrolipoyllysine-residue acetyltransferase] S-acetyldihydrolipoyllysine

This pathway is Pyruvate metabolism - Gimesia maris.
KEGG pathway gmr00620
Class: Metabolism > Carbohydrate metabolism

[Modules complete in this genome]
- Phosphate acetyltransferase-acetate kinase pathway, acetyl-CoA => acetate (M00579)
- Pyruvate oxidation, pyruvate => acetyl-CoA (M00307)

[Related pathways]
- Glycolysis / Gluconeogenesis; Citrate cycle (TCA cycle); Fatty acid biosynthesis; Alanine, aspartate and glutamate metabolism; Glycine, serine and threonine metabolism; Valine, leucine and isoleucine biosynthesis; Lysine biosynthesis; Glyoxylate and dicarboxylate metabolism; Propanoate metabolism; Butanoate metabolism; Nicotinate and nicotinamide metabolism
